A KEGG organism pathway
Organism: Lactobacillus paragasseri (Prokaryotes > Bacteria > Bacilli > Lactobacillus)
The steps and any description are KEGG's general ones. This genome's genes are matched to them by orthology.

## Reactions
- Succinate semialdehyde => Succinate. Succinate semialdehyde + NAD+ + H2O <=> Succinate + NADH + H+ (R00713, EC 1.2.1.16). Catalysed by succinate-semialdehyde dehydrogenase / glutarate-semialdehyde dehydrogenase: gabD (LpgJCM5343_15500).
- Succinate semialdehyde => Succinate. Succinate semialdehyde + NADP+ + H2O <=> Succinate + NADPH + H+ (R00714, EC 1.2.1.16, 1.2.1.79). Catalysed by succinate-semialdehyde dehydrogenase / glutarate-semialdehyde dehydrogenase: gabD.
- L-Glutamate => L-Glutamine. ATP + L-Glutamate + Ammonia <=> ADP + Orthophosphate + L-Glutamine (R00253, EC 6.3.1.2). Catalysed by glutamine synthetase: glnA (LpgJCM5343_13770).
- L-Glutamine => Ammonia + L-Glutamate. L-Glutamine + H2O <=> L-Glutamate + Ammonia (R00256, EC 3.5.1.2, 6.3.5.5). Catalysed by glutaminase: glsA (LpgJCM5343_04980); carbamoyl-phosphate synthase large subunit: carB (LpgJCM5343_08540), carB (LpgJCM5343_09360); carbamoyl-phosphate synthase small subunit: carA (LpgJCM5343_08530), carA (LpgJCM5343_09350).
- L-Glutamine => Carbamoyl phosphate. 2 ATP + L-Glutamine + HCO3- + H2O <=> 2 ADP + Orthophosphate + L-Glutamate + Carbamoyl phosphate (R00575, EC 6.3.5.5). Catalysed by carbamoyl-phosphate synthase large subunit: carB; carbamoyl-phosphate synthase small subunit: carA.
- L-Glutamine => D-Glucosamine 6-phosphate. L-Glutamine + D-Fructose 6-phosphate <=> L-Glutamate + D-Glucosamine 6-phosphate (R00768, EC 2.6.1.16). Catalysed by glutamine---fructose-6-phosphate transaminase (isomerizing): glmS (LpgJCM5343_06740).
- L-Aspartate => L-Asparagine. ATP + L-Aspartate + Ammonia <=> AMP + Diphosphate + L-Asparagine (R00483, EC 6.3.1.1). Catalysed by aspartate--ammonia ligase: asnA (LpgJCM5343_17190).
- L-Asparagine => L-Aspartate. L-Asparagine + H2O <=> L-Aspartate + Ammonia (R00485, EC 3.5.1.1). Catalysed by L-asparaginase: ansB (LpgJCM5343_08050).
- L-Aspartate <=> D-Aspartate (R00491, EC 5.1.1.13). Catalysed by aspartate racemase: racX (LpgJCM5343_16640).
- L-Aspartate <=> L-Asparagine. ATP + L-Aspartate + L-Glutamine + H2O <=> AMP + Diphosphate + L-Asparagine + L-Glutamate (R00578, EC 6.3.5.4). Catalysed by asparagine synthase (glutamine-hydrolysing): asnB (LpgJCM5343_01360).
- L-Aspartate => N6-(1,2-Dicarboxyethyl)-AMP. GTP + IMP + L-Aspartate <=> GDP + Orthophosphate + N6-(1,2-Dicarboxyethyl)-AMP (R01135, EC 6.3.4.4). Catalysed by adenylosuccinate synthase: purA (LpgJCM5343_03880).
- N6-(1,2-Dicarboxyethyl)-AMP => Fumarate. N6-(1,2-Dicarboxyethyl)-AMP <=> Fumarate + AMP (R01083, EC 4.3.2.2). Catalysed by adenylosuccinate lyase: purB (LpgJCM5343_03890).
- L-Aspartate => N-Carbamoyl-L-aspartate. Carbamoyl phosphate + L-Aspartate <=> Orthophosphate + N-Carbamoyl-L-aspartate (R01397, EC 2.1.3.2). Catalysed by aspartate carbamoyltransferase catalytic subunit: pyrB (LpgJCM5343_08510).

This pathway is Alanine, aspartate and glutamate metabolism - Lactobacillus paragasseri.
KEGG pathway lpw00250
Class: Metabolism > Amino acid metabolism
